MapMan bin: Cytoskeleton organisation > microfilament network > actin polymerisation > formin actin filament elongation factor activities > group-II formin
Species: Utricularia gibba
Database: MapMan bin assignment (PLAZA 5.0)
Identifier: 20.2.2.6.2
Parent bin: Cytoskeleton organisation > microfilament network > actin polymerisation > formin actin filament elongation factor activities

Genes assigned to this bin (3):
- unitig_0.g771
- unitig_26.g9655
- unitig_699.g19678
